MapMan bin: RNA processing > RNA decay > exosome complex > associated co-factors > Nuclear Exosome Targeting (NEXT) activation complex > RBM7 component
Species: Arabidopsis thaliana
Database: MapMan bin assignment (Mercator4 X4, Ensembl Plants 39)
Identifier: 16.8.1.2.3.2
Parent bin: RNA processing > RNA decay > exosome complex > associated co-factors > Nuclear Exosome Targeting (NEXT) activation complex

Genes assigned to this bin (1):
- AT4G10110 (RNA-binding (RRM/RBD/RNP motifs) family protein)
